Organism: Clavibacter tessellarius. Proteins placed by automatic annotation (unreviewed entries).

Other members. Genes: B5P24_14960 (A0A225CR75)

Pathway: glycosylphosphatidylinositol-anchor biosynthesis (glycolipid biosynthesis) in Clavibacter tessellarius.
